Gut microbiome atlas model msp_1186, a genome-scale metabolic model of [Corallococcus] sp. CAG:1435 (metagenomic species pangenome msp_1186): subsystems with one or two reactions
The model file names no subsystems; reactions are grouped by the subsystem or pathway that their identifiers have in BiGG, VMH, KEGG or MetaCyc, so a group may be only a fragment of its pathway.

(aminomethyl)phosphonate degradation
- H2O + PPi => 2 Phosphate + 2 H+ in the cytosol. Pyrophosphate phosphohydrolase (EC 3.6.1.1), no gene assigned.

Riboflavin metabolism
- ATP + Riboflavin => ADP + FMN in the cytosol. ATP:riboflavin 5'-phosphotransferase (EC 2.7.1.26), no gene assigned.
- ATP + FMN => PPi + FAD in the cytosol. ATP:FMN adenylyltransferase (EC 2.7.7.2), no gene assigned.

pyruvate fermentation to acetate and lactate I
- NAD + CoA + Pyruvate => NADH + CO2 + Acetyl-CoA in the cytosol. pyruvate:NAD+ 2-oxidoreductase (CoA-acetylating) (EC 1.2.4.1, 1.8.1.4, 2.3.1.12, 1.2.1.51), no gene assigned.

superoxide radicals degradation
- 2 O2- => O2 + H2O2 in the cytosol. Superoxide:superoxide oxidoreductase (EC 1.15.1.1), no gene assigned.

glucose and glucose-1-phosphate degradation
- H2O + Glucose-1-phosphate => Phosphate + D-Glucose + H+ in the cytosol. D-Glucose-1-phosphate phosphohydrolase (EC 3.1.3.10), no gene assigned.

D-Alanine metabolism
- L-Alanine <=> D-Alanine in the cytosol. L-Alanine racemase (EC 5.1.1.1), no gene assigned.
- ATP + 2 D-Alanine => ADP + Phosphate + H+ + Ala-Ala in the cytosol. D-AlanineD-Alanine ligase (ADP-forming) (EC 6.3.2.4), no gene assigned.

Synthesis and degradation of ketone bodies
- HMG-CoA <=> Acetyl-CoA + Acetoacetate in the cytosol. (S)-3-Hydroxy-3-methylglutaryl-CoA acetoacetate-lyase (EC 4.1.3.4), no gene assigned.
- Succinyl-CoA + Acetoacetate <=> Succinate + Acetoacetyl-CoA in the cytosol. Succinyl-CoA:3-oxo-acid CoA-transferase (EC 2.8.3.5), no gene assigned.

Lysine degradation
- L-Lysine + H+ => CO2 + Cadaverine in the cytosol. L-Lysine carboxy-lyase (EC 4.1.1.18), no gene assigned.

Glutathione metabolism
- H2O + GSH <=> L-Glutamate + Cys-Gly in the cytosol. glutathione hydralase (periplasmic) (EC 2.3.2.2, 3.4.11.4), no gene assigned.
- H2O + Cys-Gly <=> Glycine + L-Cysteine in the cytosol. membrane alanyl aminopeptidase (EC 3.4.11.2, 3.4.11.1, 3.4.11.23, 3.4.13.3), no gene assigned.

Sulfur metabolism
- H2O + 3-phosphoadenylylsulfate => Phosphate + H+ + APS in the cytosol. 3'-Phospho-5'-adenylyl sulfate 3'(2')-phosphohydrolase (EC 3.1.3.7), no gene assigned.
- H2O + O2 + Sulfite => H2O2 + Sulfate + H+ in the cytosol. Sulfite:oxygen oxidoreductase (EC 1.8.3.1), no gene assigned.

Methane metabolism
- ATP + D-fructose-6-phosphate => ADP + D-fructose-1,6-bisphosphate in the cytosol. ATP:D-fructose-6-phosphate 1-phosphotransferase (EC 2.7.1.11), no gene assigned.
- D-fructose-1,6-bisphosphate <=> Glycerone-phosphate + Glyceraldehyde3-phosphate in the cytosol. D-Fructose-1,6-bisphosphate D-glyceraldehyde-3-phosphate-lyase (EC 4.1.2.13), no gene assigned.

guaiacol biosynthesis
- S-Adenosyl-L-methionine + Catechol => S-Adenosyl-homocysteine + H+ + Guaiacol in the cytosol. S-Adenosyl-L-methionine:catechol O-methyltransferase (EC 2.1.1.6), no gene assigned.

Carbon fixation in photosynthetic organisms
- D-fructose-6-phosphate + Glyceraldehyde3-phosphate <=> D-Xylulose5-phosphate + D-Erythrose4-phosphate in the cytosol. D-Fructose 6-phosphate:D-glyceraldehyde-3-phosphate glycolaldehyde (EC 2.2.1.1), no gene assigned.
- Sedoheptulose 1,7-bisphosphate <=> Glycerone-phosphate + D-Erythrose4-phosphate in the cytosol. Sedoheptulose 1,7-bisphosphate D-glyceraldehyde-3-phosphate-lyase (EC 4.1.2.13), no gene assigned.

Inositol phosphate metabolism
- H2O + Inositol 1-phosphate => Phosphate + H+ + L-Inositol in the cytosol. myo-Inositol 1-phosphate phosphahydrolase (EC 3.1.3.25), no gene assigned.
- H2O + Inositol 4-phosphate => Phosphate + H+ + L-Inositol in the cytosol. myo-Inositol 4-phosphate phosphahydrolase (EC 3.1.3.25), no gene assigned.

Toluene degradation
- H2O + NAD + p-Hydroxybenzaldehyde => NADH + 2 H+ + 4-Hydroxybenzoate in the cytosol. 4-hydroxybenzaldehyde:NAD+ oxidoreductase (EC 1.2.1.28, 1.2.1.64, 1.2.1.67), no gene assigned.

succinoglycan biosynthesis
- UDP-galactose + Undecaprenylphosphate <=> UMP + alpha-D-Galactosyl-diphosphoundecaprenol in the cytosol. UDP galactose:undecaprenyl-phosphate galactose phosphotransferase (EC 2.7.8.6), no gene assigned.

Folate biosynthesis
- L-Glutamine + Chorismate => L-Glutamate + ADC in the cytosol. chorismate:L-glutamine aminotransferase (EC 2.6.1.85), no gene assigned.

sedoheptulose bisphosphate bypass
- ATP + Sedoheptulose7-phosphate => ADP + Sedoheptulose 1,7-bisphosphate in the cytosol. ATP:Sedoheptulose 7-phosphate 1-phosphotransferase (EC 2.7.1.11), no gene assigned.

Histidine metabolism
- L-Glutamate + 5-Formiminotetrahydrofolate <=> Tetrahydrofolate + N-Formimino-L-glutamate in the cytosol. 5-Formiminotetrahydrofolate:L-glutamate N-formiminotransferase (EC 2.1.2.5), no gene assigned.
- H2O + L-histidinol-phosphate => Phosphate + H+ + L-Histidinol in the cytosol. L-Histidinol-phosphate phosphohydrolase (EC 3.1.3.15), no gene assigned.

L-lysine biosynthesis I
- Pyruvate + L-Aspartate4-semialdehyde => 2 H2O + H+ + Dihydrodipicolinate in the cytosol. L-Aspartate-4-semialdehyde hydro-lyase (adding pyruvate and (EC 4.2.1.52), no gene assigned.

beta-Alanine metabolism
- ATP + beta-Alanine + Pantoate => PPi + AMP + PAN in the cytosol. (R)-Pantoate:beta-alanine ligase (AMP-forming) (EC 6.3.2.1), no gene assigned.

Cyanoamino acid metabolism
- H2O + (R)-Amygdalin => D-Glucose + (R)-Prunasin in the cytosol. amygdalin beta-glucosidase (EC 3.2.1.117), no gene assigned.
- H2O + (R)-Prunasin => D-Glucose + Mandelonitrile in the cytosol. (R)-Prunasin beta-D-glucohydrolase (EC 3.2.1.118), no gene assigned.

Arachidonic acid metabolism
- H2O + LTA4 => Leukotriene B4 in the cytosol. (7E,9E,11Z,14Z)-(5S,6S)-5,6-Epoxyicosa-7,9,11,14-tetraenoate (EC 3.3.2.6), no gene assigned.

Biotin metabolism
- L-Alanine + H+ + Pimeloyl-CoA => CoA + CO2 + 8-Amino-7-oxononanoate in the cytosol. 6-Carboxyhexanoyl-CoA:L-alanine C-carboxyhexanoyltransferase (EC 2.3.1.47), no gene assigned.

Lipopolysaccharide biosynthesis
- H2O + 3-Deoxy-D-manno-octulosonate8-phosphate => Phosphate + H+ + KDO in the cytosol. 3-Deoxy-D-manno-octulosonate-8-phosphate 8-phosphohydrolase (EC 3.1.3.45), no gene assigned.
- Sedoheptulose7-phosphate <=> D-Glycero-D-manno-heptose7-phosphate in the cytosol. sedoheptulose 7-phosphate isomerase (EC 5.-.-.-), no gene assigned.

superpathway of seleno-compound metabolism
- O-Acetyl-L-serine + Selenide <=> Acetate + H+ + Selenocysteine in the cytosol. O3-Acetyl-L-serine acetate-lyase (adding hydrogen sulfide) (EC 2.5.1.47), no gene assigned.

Caprolactam degradation
- H2O + 2-Oxepanone => H+ + 6-Hydroxyhexanoate in the cytosol. epsilon-Caprolactone lactonohydrolase (EC 3.1.1.17), no gene assigned.

D-Arginine and D-ornithine metabolism
- H2O + NADP + 2,4-Diaminopentanoate <=> NADPH + NH3 + H+ + 2-Amino-4-oxopentanoate in the cytosol. D-threo-2,4-diaminopentanoate:NADP+ oxidoreductase(phosphorylating) (EC 1.2.1.12, 1.4.1.12), no gene assigned.

Selenocompound metabolism
- H2O + Selenomethionine <=> NH3 + 2-Oxobutyrate + Methaneselenol in the cytosol. Selenomethionine methanethiol-lyase (deaminating) (EC 4.4.1.11), no gene assigned.
- 3 NADPH + 3 H+ + Selenite => 3 H2O + 3 NADP + Selenide in the cytosol. Hydrogen selenide:NADP+ oxidoreductase (EC 1.8.1.-), no gene assigned.

lactose degradation II
- H2O + 3-Ketolactose => beta-D-Glucose + 3-Keto-beta-D-galactose in the cytosol. 3-Ketolactose galactohydrolase (EC 3.2.1.23), no gene assigned.

Phenylpropanoid biosynthesis
- H2O + beta-D-Glucosyl-2-coumarinate => D-Glucose + 2-Coumarinate in the cytosol. beta-D-Glucosyl-2-coumarinate glucohydrolase (EC 3.2.1.21), no gene assigned.
- S-Adenosyl-L-methionine + 5-Hydroxyferuloyl-CoA <=> S-Adenosyl-homocysteine + H+ + Sinapoyl-CoA in the cytosol. S-adenosyl-L-methionine:caffeoyl-CoA 3-O-methyltransferase (EC 2.1.1.104), no gene assigned.

Chlorocyclohexane and chlorobenzene degradation
- H2O + Chloroacetic acid <=> H+ + Cl- + Glycolate in the cytosol. Chloroacetic acid halidohydrolase (EC 3.8.1.2, 3.8.1.3), no gene assigned.

Dioxin degradation
- H2O + 2-Hydroxy-6-oxo-(2'-aminophenyl)-hexa-2,4-dienoate => H+ + Anthranilate + Oxopent-4-enoate in the cytosol. 2-Hydroxy-6-oxo-(2'-aminophenyl)-hexa-2,4-dienoate benzoylhydrolase (EC 3.7.1.-), no gene assigned.

acetyl-CoA fermentation to butanoate II
- NADPH + H+ + Acetoacetyl-CoA => NADP + 3-Hydroxybutanoyl-CoA in the cytosol. (S)-3-Hydroxybutanoyl-CoA:NADP+ oxidoreductase (EC 1.1.1.157), no gene assigned.

Butirosin and neomycin biosynthesis
- NADPH + FMN + H+ => NADP + FMNH2 in the cytosol. FMNH2:NADP+ oxidoreductase (EC 1.5.1.29), no gene assigned.

Biosynthesis of ansamycins
- ribose-5-phosphate + Aminofructose 6-phosphate => Sedoheptulose7-phosphate + Iminoerythrose 4-phosphate in the cytosol. sedoheptulose-7-phosphate:D-glyceraldehyde-3-phosphate (EC 2.2.1.1), no gene assigned.

Naphthalene degradation
- NADH + H+ + 1-Naphthaldehyde => NAD + 1-Naphthalenemethanol in the cytosol. alcohol:NAD+ oxidoreductase (EC 1.1.1.1), no gene assigned.
- NADH + H+ + 2-Naphthaldehyde => NAD + (2-Naphthyl)methanol in the cytosol. alcohol:NAD+ oxidoreductase (EC 1.1.1.1), no gene assigned.

long-chain fatty acid activation
- ATP + CoA + H+ + Myristic acid => PPi + AMP + Myristoyl-CoA in the cytosol. fatty-acid--CoA ligase (tetradecanoate) (EC 6.2.1.3), no gene assigned.

Fatty Acid Degradation
- NADH + H+ + RCHO => NAD + 1-Alcohol in the cytosol. primary_alcohol:NAD+ oxidoreductase (EC 1.1.1.1, 1.1.1.71), no gene assigned.
- NAD + Reduced rubredoxin <=> NADH + H+ + Oxidized rubredoxin in the cytosol. Rubredoxin:NAD+ oxidoreductase (EC 1.18.1.1, 1.18.1.4), no gene assigned.

S-adenosyl-L-methionine cycle I
- S-Ribosylhomocysteine => Homocysteine + 4-5-dihydroxy-2-3-pentanedione in the cytosol. S-(5-deoxy-D-ribos-5-yl)-L-homocysteine homocysteine-lyase (EC 4.4.1.21), no gene assigned.

Ether lipid metabolism
- NADPH + H+ + O-Alkylglycerone phosphate => NADP + 1-Alkyl-sn-glycero-3-phosphate in the cytosol. rxn06663 (EC 1.1.1.101), no gene assigned.
- Acyl-CoA + 1-Alkyl-sn-glycero-3-phosphate => CoA + 2-Acyl-1-alkyl-sn-glycero-3-phosphate in the cytosol. Acetyl-CoA:1-alkyl-sn-glycero-3-phosphate 2-O-acetyltransferase (EC 2.3.1.51), no gene assigned.

Glycosphingolipid biosynthesis - ganglio series
- H2O + GM2 => N-Acetyl-D-chondrosamine + GM3 in the cytosol. N-Acetyl-D-galactosaminyl-(N-acetylneuraminyl)-D-galactosyl-D- (EC 3.2.1.52), no gene assigned.

Penicillin and cephalosporin biosynthesis
- H2O + Penam => H+ + Penicilloic acid in the cytosol. Penicillin hydrolase (EC 3.5.2.6), no gene assigned.

UREA CYCLE
- 2 ATP + NH3 + H2CO3 => 2 ADP + Phosphate + H+ + Carbamoylphosphate in the cytosol. rxn07456 (EC 6.3.5.5), no gene assigned.

Ascorbate and aldarate metabolism
- H2O + L-Galactose 1-phosphate => Phosphate + H+ + L-Galactose in the cytosol. rxn07489 (EC 3.1.3.-), no gene assigned.

Biosynthesis of unsaturated fatty acids
- NADPH + H+ + 3-Oxostearoyl-CoA => NADP + 3-Hydroxystearoyl-CoA in the cytosol. rxn07573 (EC 1.1.1.-), no gene assigned.

superpathway of fatty acid biosynthesis II (plant)
- NADH + H+ + (2E)-Hexadecenoyl-[acp] => NAD + Palmitoyl-ACP in the cytosol. enoyl-[acyl-carrier-protein] reductase (NADH) (n-C16:0) (EC 1.3.1.9), no gene assigned.
- H2O + Palmitoyl-ACP => H+ + Palmitate + ACP in the cytosol. fatty-acyl-ACP hydrolase (EC 3.1.2.14), no gene assigned.

superpathway of phospholipid biosynthesis I (bacteria)
- Glycerol-3-phosphate + strcoa => CoA + 1-octadecanoyl-sn-glycerol 3-phosphate in the cytosol. stearoyl-glycerol-3-phosphate O-acyltransferase (EC 2.3.1.15), no gene assigned.

Flavone and flavonol biosynthesis
- H2O + Luteolin 7-O-[beta-D-glucuronosyl-(1->2)-beta-D-glucuronide]-4'-O-beta-D- glucuronide => Glucuronate + Luteolin 7-O-beta-D-diglucuronide in the cytosol. beta-D-glucuronoside glucuronosohydrolase (EC 3.2.1.31), no gene assigned.

Ubiquinone and other terpenoid-quinone biosynthesis
- 2-Succinyl-5-enolpyruvyl-6-hydroxy-3-cyclohexene-1-carboxylate => Pyruvate + SHCHC in the cytosol. 2-succinyl-6-hydroxy-2,4-cyclohexadiene-1-carboxylate synthase (EC 4.2.99.20), no gene assigned.

Chloroalkane and chloroalkene degradation
- NAD + trans-3-Chloro-2-propene-1-ol <=> NADH + H+ + 3-Chloroallyl aldehyde in the cytosol. trans-3-Chloro-2-propene-1-ol:NAD+ oxidoreductase (EC 1.1.1.1), no gene assigned.
- NAD + cis-3-Chloro-2-propene-1-ol <=> NADH + H+ + cis-3-Chloroallyl aldehyde in the cytosol. cis-3-Chloro-2-propene-1-ol:NAD+ oxidoreductase (EC 1.1.1.1), no gene assigned.

Limonene and pinene degradation
- H2O + (4S,7R)-4-Isopropenyl-7-methyl-2-oxo-oxepanone => (3S)-6-Hydroxy-3-isopropenyl-heptanoate in the cytosol. 4-isopropenyl-7-methyloxepan-2-one lactonohydrolase (EC 3.1.1.83), no gene assigned.

ATP biosynthesis
- ADP [cytosol] + Phosphate [cytosol] + 4 H+ [extracellularC] => H2O [cytosol] + ATP [cytosol] + 3 H+ [cytosol]. ATP synthase (four protons for one ATP) (periplasm) (EC 3.6.3.14, 7.1.2.2), no gene assigned.

L-leucine degradation I
- ADP + Phosphate + Isovaleryl-CoA => ATP + CoA + Isovaleric acid in the cytosol. 4-Methyl-2-oxopentanoate:NAD+ oxidoreductase (EC 1.2.1.25), no gene assigned.